Pathway: Glutathione metabolism - Halobellus limi
KEGG pathway hlm00480
Organism: Halobellus limi (Prokaryotes > Archaea > Methanobacteriota > Halobellus)
Genes are placed on KEGG's reference pathway by orthology. The organism may not use every step.
Class: Metabolism > Metabolism of other amino acids

## Reactions
  L-Glutamate => gamma-L-Glutamyl-L-cysteine. ATP + L-Glutamate + L-Cysteine <=> ADP + Orthophosphate + gamma-L-Glutamyl-L-cysteine (R00894, EC 6.3.2.2). Catalysed by glutamate---cysteine ligase / carboxylate-amine ligase: DV707_12710.
  NADP+ => NADPH. Isocitrate + NADP+ <=> 2-Oxoglutarate + CO2 + NADPH + H+ (R00267, EC 1.1.1.42). Catalysed by isocitrate dehydrogenase: icd (DV707_03275).
  NADP+ => NADPH. 6-Phospho-D-gluconate + NADP+ <=> D-Ribulose 5-phosphate + CO2 + NADPH + H+ (R01528, EC 1.1.1.44). Catalysed by 6-phosphogluconate dehydrogenase: gnd (DV707_14620).
